Phosphate and sulfur in Frankia inefficax EuI1c
Subsystem of EMBL GEMs Frankia inefficax EuI1c, a genome-scale metabolic model of Frankia inefficax EuI1c. It holds 7 reactions and 1 gene.
The model file names no subsystems; reactions are grouped by the subsystem or pathway that their identifiers have in BiGG, VMH, KEGG or MetaCyc, so a group may be only a fragment of its pathway.

1. FMN dependent monooxygenase  ethanesulfonate
   O2 + Ethanesulfonate + Flavin mononucleotide reduced -> Acetaldehyde + FMN + H+ + H2O + Sulfite  (cytosol)
   Genes: WP_013425343.1

2. FmnRD dependent monooxygenase  methanesulfonate
   Methanesulfonate + O2 + Flavin mononucleotide reduced -> Formaldehyde + FMN + H+ + H2O + Sulfite  (cytosol)
   Genes: WP_013425343.1

3. FMN dependent monooxygenase  butanesulfonate
   O2 + Butanesulfonate + Flavin mononucleotide reduced -> Butanal + FMN + H+ + H2O + Sulfite  (cytosol)
   Genes: WP_013425343.1

4. FMN dependent monooxygenase  hexanesulfonate
   O2 + Flavin mononucleotide reduced + Hexanesulfonate -> FMN + H+ + H2O + Sulfite + Hexanal  (cytosol)
   Genes: WP_013425343.1

5. FMN dependent monooxygenase  taurine
   O2 + Taurine + Flavin mononucleotide reduced -> FMN + H+ + H2O + Sulfite + Aminoacetaldehyde  (cytosol)
   Genes: WP_013425343.1

6. FMN dependent monooxygenase  sulfoacetate
   O2 + Flavin mononucleotide reduced + Sulfoacetate -> FMN + Glyoxylate + H+ + H2O + Sulfite  (cytosol)
   Genes: WP_013425343.1

7. FMN dependent monooxygenase  isethionate
   O2 + Flavin mononucleotide reduced + Isethionate -> FMN + Glycolaldehyde + H+ + H2O + Sulfite  (cytosol)
   Genes: WP_013425343.1